L-lysine degradation via saccharopine pathway in Loktanella salsilacus

Class: Amino-acid degradation. Proteins placed by automatic annotation (unreviewed entries).

Sub-pathway: glutaryl-CoA from L-lysine
Step 6 of 6: dihydrolipoyllysine-residue succinyltransferase (EC 2.3.1.61). Genes: SAMN04488004_11178 (A0A1I4G2Z6)
  N(6)-[(R)-dihydrolipoyl]-L-lysyl-[protein] + succinyl-CoA = N(6)-[(R)-S(8)-succinyldihydrolipoyl]-L-lysyl-[protein] + CoA [RHEA:15213]
